Chorismate biosynthesis in Caldimonas caldifontis

Class: Metabolic intermediate biosynthesis. Proteins placed by automatic annotation (unreviewed entries).

Sub-pathway: chorismate from D-erythrose 4-phosphate and phosphoenolpyruvate
Step 1 of 7: 3-deoxy-7-phosphoheptulonate synthase (EC 2.5.1.54). Genes: C1704_04475 (A0A2S5SXD3)
  D-erythrose 4-phosphate + phosphoenolpyruvate + H2O = 7-phospho-2-dehydro-3-deoxy-D-arabino-heptonate + phosphate [RHEA:14717]
Step 2 of 7: 3-dehydroquinate synthase (EC 4.2.3.4). Genes: aroB (C1704_12375, A0A2S5SSY2)
  7-phospho-2-dehydro-3-deoxy-D-arabino-heptonate = 3-dehydroquinate + phosphate [RHEA:21968]
Step 3 of 7: 3-dehydroquinate dehydratase (EC 4.2.1.10). Genes: aroQ (C1704_13815, A0A2S5SRY6), aroQ (C1704_00185, A0A2S5SZ60)
  3-dehydroquinate = 3-dehydroshikimate + H2O [RHEA:21096]
Step 4 of 7: shikimate dehydrogenase (NADP(+)) (EC 1.1.1.25). Genes: aroE (C1704_13800, A0A2S5SRY9), aroE (C1704_00205, A0A2S5SYU0)
  shikimate + NADP(+) = 3-dehydroshikimate + NADPH + H(+) [RHEA:17737]
Step 5 of 7: shikimate kinase (EC 2.7.1.71). Genes: aroK (C1704_12380, A0A2S5SSZ6)
  shikimate + ATP = 3-phosphoshikimate + ADP + H(+) [RHEA:13121]
Step 6 of 7: 3-phosphoshikimate 1-carboxyvinyltransferase (EC 2.5.1.19). Genes: cmk (C1704_14315, A0A2S5SRQ5)
  3-phosphoshikimate + phosphoenolpyruvate = 5-O-(1-carboxyvinyl)-3-phosphoshikimate + phosphate [RHEA:21256]
Step 7 of 7: chorismate synthase (EC 4.2.3.5). Genes: aroC (C1704_10515, A0A2S5STQ5)
  5-O-(1-carboxyvinyl)-3-phosphoshikimate = chorismate + phosphate [RHEA:21020]
